A KEGG organism pathway
Organism: Ochrobactrum sp. MT180101 (Prokaryotes > Bacteria > Alphaproteobacteria > Ochrobactrum)
The steps and any description are KEGG's general ones. This genome's genes are matched to them by orthology.

Reaction sequence 1
1. Phosphoenolpyruvate + D-Erythrose 4-phosphate => 2-Dehydro-3-deoxy-D-arabino-heptonate 7-phosphate. Phosphoenolpyruvate + D-Erythrose 4-phosphate + H2O <=> 2-Dehydro-3-deoxy-D-arabino-heptonate 7-phosphate + Orthophosphate (R01826, EC 2.5.1.54). Catalysed by 3-deoxy-7-phosphoheptulonate synthase: HGK82_05435.
2. 2-Dehydro-3-deoxy-D-arabino-heptonate 7-phosphate => 3-Dehydroquinate. 2-Dehydro-3-deoxy-D-arabino-heptonate 7-phosphate <=> 3-Dehydroquinate + Orthophosphate (R03083, EC 4.2.3.4). Catalysed by 3-dehydroquinate synthase: HGK82_11530.
3. 3-Dehydroquinate <=> 3-Dehydroshikimate. 3-Dehydroquinate <=> 3-Dehydroshikimate + H2O (R03084, EC 4.2.1.10). Catalysed by 3-dehydroquinate dehydratase II: aroQ (HGK82_04540).
4. 3-Dehydroshikimate <=> Shikimate. Shikimate + NADP+ <=> 3-Dehydroshikimate + NADPH + H+ (R02413, EC 1.1.1.25). Catalysed by shikimate dehydrogenase: HGK82_11735.
5. Shikimate => Shikimate 3-phosphate. ATP + Shikimate <=> ADP + Shikimate 3-phosphate (R02412, EC 2.7.1.71). Catalysed by shikimate kinase: HGK82_11535.
6. Shikimate 3-phosphate <=> 5-O-(1-Carboxyvinyl)-3-phosphoshikimate. Phosphoenolpyruvate + Shikimate 3-phosphate <=> Orthophosphate + 5-O-(1-Carboxyvinyl)-3-phosphoshikimate (R03460, EC 2.5.1.19). Catalysed by 3-phosphoshikimate 1-carboxyvinyltransferase: aroA (HGK82_12550).
7. 5-O-(1-Carboxyvinyl)-3-phosphoshikimate => Chorismate. 5-O-(1-Carboxyvinyl)-3-phosphoshikimate <=> Chorismate + Orthophosphate (R01714, EC 4.2.3.5). Catalysed by chorismate synthase: aroC (HGK82_01975).

Reaction sequence 2
1. Chorismate => Anthranilate. Chorismate + Ammonia <=> Anthranilate + Pyruvate + H2O (R00985, EC 4.1.3.27). Catalysed by anthranilate synthase: HGK82_08460. Alternatively: Chorismate + L-Glutamine <=> Anthranilate + Pyruvate + L-Glutamate (R00986, EC 4.1.3.27). Catalysed by anthranilate synthase: HGK82_08460.
2. Anthranilate <=> N-(5-Phospho-D-ribosyl)anthranilate. N-(5-Phospho-D-ribosyl)anthranilate + Diphosphate <=> Anthranilate + 5-Phospho-alpha-D-ribose 1-diphosphate (R01073, EC 2.4.2.18). Catalysed by anthranilate phosphoribosyltransferase: trpD (HGK82_05665).
3. N-(5-Phospho-D-ribosyl)anthranilate <=> 1-(2-Carboxyphenylamino)-1-deoxy-D-ribulose 5-phosphate (R03509, EC 5.3.1.24). Catalysed by phosphoribosylanthranilate isomerase: HGK82_11940.
4. 1-(2-Carboxyphenylamino)-1-deoxy-D-ribulose 5-phosphate <=> Indoleglycerol phosphate. 1-(2-Carboxyphenylamino)-1-deoxy-D-ribulose 5-phosphate <=> Indoleglycerol phosphate + CO2 + H2O (R03508, EC 4.1.1.48). Catalysed by indole-3-glycerol phosphate synthase: trpC (HGK82_05670).
5. Indoleglycerol phosphate <=> L-Tryptophan. L-Serine + Indoleglycerol phosphate <=> L-Tryptophan + D-Glyceraldehyde 3-phosphate + H2O (R02722, EC 4.2.1.20). Catalysed by tryptophan synthase alpha chain: HGK82_11925; tryptophan synthase beta chain: trpB (HGK82_11935).

Reaction sequence 3
1. Chorismate <=> Prephenate (R01715, EC 5.4.99.5). Catalysed by chorismate mutase: HGK82_10650.
2. Prephenate => Phenylpyruvate. Prephenate <=> Phenylpyruvate + H2O + CO2 (R01373, EC 4.2.1.51). Catalysed by prephenate dehydratase: HGK82_12485.
3. Phenylpyruvate <=> L-Phenylalanine. L-Phenylalanine + 2-Oxoglutarate <=> Phenylpyruvate + L-Glutamate (R00694, EC 2.6.1.1, 2.6.1.9). Catalysed by aspartate aminotransferase: HGK82_08075, HGK82_22880; histidinol-phosphate aminotransferase: HGK82_02865, HGK82_11115, HGK82_20355.

Reaction sequence 4
1. Chorismate <=> Prephenate. Reaction R01715 (HGK82_10650), as in step 1 of reaction sequence 3.
2. Prephenate <=> 3-(4-Hydroxyphenyl)pyruvate. Prephenate + NAD+ <=> 3-(4-Hydroxyphenyl)pyruvate + CO2 + NADH + H+ (R01728, EC 1.3.1.12). Catalysed by cyclohexadieny/prephenate dehydrogenase: HGK82_11120; prephenate dehydrogenase: HGK82_22495.
3. 3-(4-Hydroxyphenyl)pyruvate <=> L-Tyrosine. L-Tyrosine + 2-Oxoglutarate <=> 3-(4-Hydroxyphenyl)pyruvate + L-Glutamate (R00734, EC 2.6.1.1, 2.6.1.9). Catalysed by aspartate aminotransferase: HGK82_08075, HGK82_22880; histidinol-phosphate aminotransferase: HGK82_02865, HGK82_11115, HGK82_20355.

Further reactions
- L-Arogenate => L-Tyrosine. L-Arogenate + NAD+ <=> L-Tyrosine + CO2 + NADH + H+ (R00732, EC 1.3.1.43). Catalysed by cyclohexadieny/prephenate dehydrogenase: HGK82_11120.
- L-Arogenate => L-Phenylalanine. L-Arogenate <=> L-Phenylalanine + H2O + CO2 (R00691, EC 4.2.1.51). Catalysed by prephenate dehydratase: HGK82_12485.
- 3-Dehydroshikimate => 3,4-Dihydroxybenzoate. 3-Dehydroshikimate <=> 3,4-Dihydroxybenzoate + H2O (R01627, EC 4.2.1.118). Catalysed by 3-dehydroshikimate dehydratase: HGK82_15260.
- Shikimate <=> 3-Dehydroshikimate. Shikimate + NAD+ <=> 3-Dehydroshikimate + NADH + H+ (R06847, EC 1.1.1.24). Catalysed by quinate/shikimate dehydrogenase (NAD+): HGK82_15250.
- Indoleglycerol phosphate <=> Indole. Indoleglycerol phosphate <=> Indole + D-Glyceraldehyde 3-phosphate (R02340, EC 4.2.1.20). Catalysed by tryptophan synthase alpha chain: HGK82_11925; tryptophan synthase beta chain: trpB.
- Indole => L-Tryptophan. L-Serine + Indole <=> L-Tryptophan + H2O (R00674, EC 4.2.1.20). Catalysed by tryptophan synthase alpha chain: HGK82_11925; tryptophan synthase beta chain: trpB.
- Quinate <=> 3-Dehydroquinate. Quinate + NAD+ <=> 3-Dehydroquinate + NADH + H+ (R01872, EC 1.1.1.24). Catalysed by quinate/shikimate dehydrogenase (NAD+): HGK82_15250.

The pathway described above: Phenylalanine, tyrosine and tryptophan biosynthesis - Ochrobactrum sp. MT180101
KEGG pathway ocr00400
Class: Metabolism > Amino acid metabolism

Modules complete in this genome
- Shikimate pathway, phosphoenolpyruvate + erythrose-4P => chorismate (M00022)
- Tryptophan biosynthesis, chorismate => tryptophan (M00023)
